Sucrose metabolism in Physcomitrium patens

Class: Glycan biosynthesis. Proteins placed by automatic annotation (unreviewed entries).

Other members. Genes: LOC112292465 (A0A2K1JDW5), LOC112286721 (A0A2K1K3S2)
